# Valine, leucine and isoleucine biosynthesis - Plectropomus leopardus (leopard coralgrouper)
KEGG pathway plep00290
Organism: Plectropomus leopardus (leopard coralgrouper) (Eukaryotes > Animals > Fishes > other Teleostei)
The steps and any description are KEGG's general ones. This genome's genes are matched to them by orthology.
Class: Metabolism > Amino acid metabolism

Reactions
3-Methyl-2-oxobutanoic acid => L-Valine. L-Valine + 2-Oxoglutarate <=> 3-Methyl-2-oxobutanoic acid + L-Glutamate (R01214, EC 2.6.1.42). Catalysed by branched-chain amino acid aminotransferase: bcat2 (121956470), bcat1 (121961117).
(S)-3-Methyl-2-oxopentanoic acid => L-Isoleucine. L-Isoleucine + 2-Oxoglutarate <=> (S)-3-Methyl-2-oxopentanoic acid + L-Glutamate (R02199, EC 2.6.1.42). Catalysed by branched-chain amino acid aminotransferase: bcat2, bcat1.
L-Threonine => 2-Oxobutanoate. L-Threonine <=> 2-Oxobutanoate + Ammonia (R00996, EC 4.3.1.19). Catalysed by threonine dehydratase: 121954698; L-serine/L-threonine ammonia-lyase: 121944115, sdsl (121954146).
L-Leucine <=> 4-Methyl-2-oxopentanoate. L-Leucine + 2-Oxoglutarate <=> 4-Methyl-2-oxopentanoate + L-Glutamate (R01090, EC 2.6.1.42). Catalysed by branched-chain amino acid aminotransferase: bcat2, bcat1.
